Na+-translocating NADH dehydrogenase in Butyricimonas faecalis H184

Genome GCF_003991565.1 (Bacteroidota); 6 of 7 orthologous groups present.

- NqrA, Na+-transporting NADH:ubiquinone oxidoreductase, subunit NqrA (COG1726; EC 7.2.1.1): D8S85_RS02835 (WP_106624745.1, 451 aa)
- NqrB, Na+-transporting NADH:ubiquinone oxidoreductase, subunit NqrB (COG1805; EC 7.2.1.1): D8S85_RS02840 (WP_106624746.1, 384 aa)
- NqrC, Na+-transporting NADH:ubiquinone oxidoreductase, subunit NqrC (COG2869; EC 7.2.1.1): D8S85_RS02845 (WP_106624747.1, 257 aa)
- NqrD, Na+-transporting NADH:ubiquinone oxidoreductase, subunit NqrD (COG1347; EC 7.2.1.1): D8S85_RS02850 (WP_106624748.1, 214 aa)
- NqrE, Na+-transporting NADH:ubiquinone oxidoreductase, subunit NqrE (COG2209; EC 7.2.1.1): D8S85_RS02855 (WP_106624749.1, 206 aa)
- NqrF, Na+-transporting NADH:ubiquinone oxidoreductase, subunit NqrF (COG2871; EC 7.2.1.1): D8S85_RS02860 (WP_106624750.1, 422 aa)
Not found in this genome: NqrM (COG2991)
